Coenzyme metabolism > iron-sulfur cluster assembly machinery > cytosolic CIA system > assembly phase > electron donor complex
Cucumis sativus, MapMan bin assignment (MapMan store resource 536)

Identifier: 7.11.3.1.1
Parent bin: Coenzyme metabolism > iron-sulfur cluster assembly machinery > cytosolic CIA system > assembly phase
Child terms with annotated genes: Coenzyme metabolism > iron-sulfur cluster assembly machinery > cytosolic CIA system > assembly phase > electron donor complex > component DRE2 (2); Coenzyme metabolism > iron-sulfur cluster assembly machinery > cytosolic CIA system > assembly phase > electron donor complex > component TAH18 (1)

Coenzyme metabolism > iron-sulfur cluster assembly machinery > cytosolic CIA system > assembly phase > electron donor complex > component DRE2 (2):
csav3_3g031510, csav3_3g032510

Coenzyme metabolism > iron-sulfur cluster assembly machinery > cytosolic CIA system > assembly phase > electron donor complex > component TAH18 (1):
- csav3_4g004300
